N(7)-methylguanine-tRNA biosynthesis in Aspergillus rambellii

Class: tRNA modification. Proteins placed by automatic annotation (unreviewed entries).

Other members. Genes: ARAM_003035 (A0A0F8USW5)
